Protoheme biosynthesis in Lacticaseibacillus saniviri JCM 17471 = DSM 24301

Class: Porphyrin-containing compound metabolism. Proteins placed by automatic annotation (unreviewed entries).

Member: coproporphyrin ferrochelatase (EC 4.99.1.9). Genes: cpfC (IV56_GL002313, A0A0R2MPG9)
  Fe-coproporphyrin III + 2 H(+) = coproporphyrin III + Fe(2+) [RHEA:49572]
